Pathway: Carbon fixation pathways in prokaryotes - Acinetobacter suaedae
KEGG pathway asue00720
Organism: Acinetobacter suaedae (Prokaryotes > Bacteria > other Gammaproteobacteria > Acinetobacter)
Projected from a reference pathway through KEGG orthologs, so not all of it need apply to this organism.
Only part of this genome's gene assignments is listed here.
Class: Metabolism > Energy metabolism

Carbon fixation is an important pathway for autotrophs living in various environments. Plants and cyanobacteria fix CO2 as organic compounds using solar energy mainly by the reductive pentose phosphate cycle (also called Calvin cycle, Calvin-Benson cycle, or Calvin-Benson-Bassham cycle). There are, at least, five additional carbon fixation pathways known to exist in autotrophic bacteria and archaea, which differ in reducing compounds, energy source, and oxygen sensitivity of enzymes. (i) The reductive citric acid cycle (Arnon-Buchanan cycle) is found in microaerophiles and anaerobes, such as green sulfur bacteria. In one complete turn of this cycle, four molecules of CO2 are fixed by the enzymes that are sensitive to oxygen, resulting in the production of one molecule of oxaloacetate, which is itself an intermediate of the cycle. (ii) The reductive acetyl-CoA pathway (Wood-Ljungdahl pathway) is found in strictly anaerobic bacteria and archaea (Proteobacteria, Planctomycetes, Spirochaetes, and Euryarchaeota), some of which are methane-forming. A bifunctional enzyme, carbon monoxide dehydrogenase/acetyl-CoA synthase, catalyzes the reactions from CO2 to CO and from CO2 to a methyl group, and then to generate acetyl-CoA. (iii) The 3-hydroxypropionate bicycle is found in some green non-sulphur bacteria of the family Chloroflexaceae. In one complete turn of this bicycle, three molecules of bicarbonate are converted into one molecule of pyruvate. In addition, this bicycle provides the secondary benefit of useful intermediates for biosynthesis: acetyl-CoA, glyoxylate, and succinyl-CoA. (iv) The hydroxypropionate-hydroxybutyrate cycle is found in aerobic Crenarchaeota, Acidianus, Metallosphaera, and Sulfolobales. Some of the intermediates and the carboxylation reactions are the same as in the 3-hydroxypropionate bicycle. One complete turn of this cycle generates two molecules of acetyl-CoA, one of which is reutilized in the the cycle and the other is removed for cell material biosynthesis. (v) The dicarboxylate-hydroxybutyrate cycle was named after its intermediates: succinate (a kind of dicarboxylate) and hydroxybutyrate. This cycle has been found only in Ignicoccus hospitals, a strictly anaerobic hyperthermophilic archaea. Recent genome study suggests that this cycle may exist in Desulfurococcales (to which Ignicoccus belongs) and Thermoproteales (a taxon close to the origin of archaea). The first half of the cycle, from acetyl-CoA to succinate-CoA, corresponds to the reductive citric acid cycle and the latter half of the cycle, from succinate-CoA to two molecules of acetyl-CoA, corresponds to the hydroxypropionate-hydroxybutyrate cycle.

## Phosphate acetyltransferase-acetate kinase pathway, acetyl-CoA => acetate (module M00579, complete in this genome)
1) Acetyl-CoA <=> Acetyl phosphate. Acetyl-CoA + Orthophosphate <=> CoA + Acetyl phosphate (R00230, EC 2.3.1.8). Catalysed by phosphate acetyltransferase: F2A31_02365.
2) Acetyl phosphate <=> Acetate. ATP + Acetate <=> ADP + Acetyl phosphate (R00315, EC 2.7.2.1). Catalysed by acetate kinase: F2A31_02370.

## Further reactions
* Acetyl-CoA => Malonyl-CoA. ATP + Acetyl-CoA + HCO3- <=> ADP + Orthophosphate + Malonyl-CoA (R00742, EC 6.4.1.2). Catalysed by acetyl-CoA carboxylase, biotin carboxylase subunit: accC (F2A31_08655); acetyl-CoA carboxylase biotin carboxyl carrier protein: accB (F2A31_08650).
* Succinate <=> Fumarate. Quinone + Succinate <=> Hydroquinone + Fumarate (R02164, EC 1.3.5.1). Catalysed by succinate dehydrogenase cytochrome b subunit: sdhC (F2A31_04005); succinate dehydrogenase membrane anchor subunit: sdhD (F2A31_04010).
* Fumarate <=> (S)-Malate. (S)-Malate <=> Fumarate + H2O (R01082, EC 4.2.1.2). Catalysed by fumarate hydratase, class II: fumC (F2A31_08530).
* Pyruvate => Phosphoenolpyruvate. ATP + Pyruvate + H2O <=> AMP + Phosphoenolpyruvate + Orthophosphate (R00199, EC 2.7.9.2). Catalysed by pyruvate, water dikinase: ppsA (F2A31_09595).
* Succinate => Succinyl-CoA. ATP + Succinate + CoA <=> ADP + Orthophosphate + Succinyl-CoA (R00405, EC 6.2.1.5). Catalysed by succinyl-CoA synthetase alpha subunit: sucD (F2A31_04045); succinyl-CoA synthetase beta subunit: sucC (F2A31_04040).
* Isocitrate => cis-Aconitate. Isocitrate <=> cis-Aconitate + H2O (R01900, EC 4.2.1.3). Catalysed by aconitate hydratase 2 / 2-methylisocitrate dehydratase: F2A31_09185; aconitate hydratase A / 2-methylisocitrate dehydratase: acnA (F2A31_12890).
* cis-Aconitate => Citrate. Citrate <=> cis-Aconitate + H2O (R01325, EC 4.2.1.3). Catalysed by aconitate hydratase 2 / 2-methylisocitrate dehydratase: F2A31_09185; aconitate hydratase A / 2-methylisocitrate dehydratase: acnA.
* 10-Formyltetrahydrofolate => 5,10-Methenyltetrahydrofolate. 5,10-Methenyltetrahydrofolate + H2O <=> 10-Formyltetrahydrofolate + H+ (R01655, EC 3.5.4.9). Catalysed by methylenetetrahydrofolate dehydrogenase (NADP+) / methenyltetrahydrofolate cyclohydrolase: folD (F2A31_10835).
* 5,10-Methenyltetrahydrofolate => 5,10-Methylenetetrahydrofolate. 5,10-Methylenetetrahydrofolate + NADP+ <=> 5,10-Methenyltetrahydrofolate + NADPH (R01220, EC 1.5.1.5). Catalysed by methylenetetrahydrofolate dehydrogenase (NADP+) / methenyltetrahydrofolate cyclohydrolase: folD.
* 5,10-Methylenetetrahydrofolate => 5-Methyltetrahydrofolate. 5-Methyltetrahydrofolate + NAD+ <=> 5,10-Methylenetetrahydrofolate + NADH + H+ (R07168, EC 1.5.1.54). Catalysed by methylenetetrahydrofolate reductase (NADH): metF (F2A31_09870).
* Acetate => Acetyl-CoA. ATP + Acetate + CoA <=> AMP + Diphosphate + Acetyl-CoA (R00235, EC 6.2.1.1). Catalysed by acetyl-CoA synthetase: acs (F2A31_00800).

## Modules complete in this genome
* Phosphate acetyltransferase-acetate kinase pathway, acetyl-CoA => acetate (M00579)
